Organism: Chloroherpeton thalassium ATCC 35110. Proteins placed by automatic annotation (unreviewed entries).

Sub-pathway: FMN from riboflavin (ATP route)
Step 1 of 1: riboflavin kinase (EC 2.7.1.26); FAD synthase (EC 2.7.7.2). Genes: Ctha_1236 (B3QZ06)
  riboflavin + ATP = FMN + ADP + H(+) [RHEA:14357]
  FMN + ATP + H(+) = FAD + diphosphate [RHEA:17237]

Pathway: FMN biosynthesis (cofactor biosynthesis) in Chloroherpeton thalassium ATCC 35110.
